Organism: Streptomyces mangrovisoli. Proteins placed by automatic annotation (unreviewed entries).

Sub-pathway: L-serine from 3-phospho-D-glycerate
Step 1 of 3: phosphoglycerate dehydrogenase (EC 1.1.1.95); 2-oxoglutarate reductase (EC 1.1.1.399). Genes: WN71_010525 (A0A1J4P3F5)
  (2R)-3-phosphoglycerate + NAD(+) = 3-phosphooxypyruvate + NADH + H(+) [RHEA:12641]
  (R)-2-hydroxyglutarate + NAD(+) = 2-oxoglutarate + NADH + H(+) [RHEA:49612]
Step 2 of 3: phosphoserine transaminase (EC 2.6.1.52). Genes: serC (WN71_000235, A0A1J4P5E7)
  O-phospho-L-serine + 2-oxoglutarate = 3-phosphooxypyruvate + L-glutamate [RHEA:14329]
  4-(phosphooxy)-L-threonine + 2-oxoglutarate = (R)-3-hydroxy-2-oxo-4-phosphooxybutanoate + L-glutamate [RHEA:16573]
Step 3 of 3: phosphoserine phosphatase (EC 3.1.3.3). Genes: WN71_020075 (A0A1J4NXG6)
  O-phospho-L-serine + H2O = L-serine + phosphate [RHEA:21208]
  O-phospho-D-serine + H2O = D-serine + phosphate [RHEA:24873]

Pathway: L-serine biosynthesis (amino-acid biosynthesis) in Streptomyces mangrovisoli.
